A KEGG organism pathway
Organism: Aeribacillus composti (Prokaryotes > Bacteria > Bacilli > Aeribacillus)
Projected from a reference pathway through KEGG orthologs, so not all of it need apply to this organism.

## Interactions and regulation (reference wiring, genes placed by orthology)
- Key: -> activation, -| inhibition, => induced expression, =| repressed expression, --- binding, -+- dissociation, ..> indirect effect, -/- lost interaction, ... state change.
- beta-Lactam antibiotics -| RI196_11490 [mrcA]/RI196_02495 [mrcA]; RI196_14210 [pbp1b]; RI196_14340 [pbp2A]; RI196_03210 [abcA]

## Genes
- nagZ (RI196_01535): beta-N-acetylhexosaminidase [K01207; EC 3.2.1.52]
- RI196_03210: ABC transporter ATP-binding protein [K18104; EC 7.6.2.2]
- RI196_11490: PBP1A family penicillin-binding protein [K05366; EC 2.4.99.28, 3.4.16.4]
- RI196_02495: PBP1A family penicillin-binding protein [K05366; EC 2.4.99.28, 3.4.16.4]
- RI196_14210: transglycosylase domain-containing protein [K03693]
- RI196_14340: PBP1A family penicillin-binding protein [K12555; EC 2.4.99.28, 3.4.16.4]

Name of this pathway: beta-Lactam resistance - Aeribacillus composti
KEGG pathway acop01501
Class: Human Diseases > Drug resistance: antimicrobial
